A KEGG organism pathway
Organism: Blastococcus montanus (Prokaryotes > Bacteria > Actinomycetota > Blastococcus)
Derived from the reference map by orthology, which does not show that the pathway is active here.
Only part of this genome's gene assignments is listed here.

Reaction sequence 1:
1. Pyruvate + Thiamin diphosphate => 2-(alpha-Hydroxyethyl)thiamine diphosphate. Pyruvate + Thiamin diphosphate <=> 2-(alpha-Hydroxyethyl)thiamine diphosphate + CO2 (R00014, EC 1.2.4.1). Catalysed by pyruvate dehydrogenase E1 component: aceE (ABDB74_06930).
2. 2-(alpha-Hydroxyethyl)thiamine diphosphate + Enzyme N6-(lipoyl)lysine <=> [Dihydrolipoyllysine-residue acetyltransferase] S-acetyldihydrolipoyllysine + Thiamin diphosphate (R03270, EC 1.2.4.1). Catalysed by pyruvate dehydrogenase E1 component: aceE.
3. [Dihydrolipoyllysine-residue acetyltransferase] S-acetyldihydrolipoyllysine => Acetyl-CoA + Enzyme N6-(dihydrolipoyl)lysine. Acetyl-CoA + Enzyme N6-(dihydrolipoyl)lysine <=> CoA + [Dihydrolipoyllysine-residue acetyltransferase] S-acetyldihydrolipoyllysine (R02569, EC 2.3.1.12). Catalysed by pyruvate dehydrogenase E2 component (dihydrolipoyllysine-residue acetyltransferase): sucB (ABDB74_07425).
  Alternative to steps 1-3: Pyruvate => Acetyl-CoA. Pyruvate + CoA + NAD+ <=> Acetyl-CoA + CO2 + NADH + H+ (R00209, EC 1.2.1.104). Catalysed by pyruvate dehydrogenase E1 component: aceE; dihydrolipoyl dehydrogenase: lpdA (ABDB74_07430); pyruvate dehydrogenase E2 component (dihydrolipoyllysine-residue acetyltransferase): sucB.
4. Enzyme N6-(dihydrolipoyl)lysine <=> Enzyme N6-(lipoyl)lysine. Enzyme N6-(dihydrolipoyl)lysine + NAD+ <=> Enzyme N6-(lipoyl)lysine + NADH + H+ (R07618, EC 1.8.1.4). Catalysed by dihydrolipoyl dehydrogenase: lpdA.

Reaction sequence 2:
1. Octanoyl-[acp] => [Lipoyl-carrier protein E2]-N6-octanoyl-L-lysine. Octanoyl-[acp] + Lipoyl-carrier protein E2 <=> [Lipoyl-carrier protein E2]-N6-octanoyl-L-lysine + Acyl-carrier protein (R12427, EC 2.3.1.181). Catalysed by lipoyl(octanoyl) transferase: lipB (ABDB74_07400).
2. [Lipoyl-carrier protein E2]-N6-octanoyl-L-lysine => Enzyme N6-(dihydrolipoyl)lysine. [Lipoyl-carrier protein E2]-N6-octanoyl-L-lysine + [Fe-S] cluster scaffold protein carrying a [4Fe-4S]2+ cluster + 2 S-Adenosyl-L-methionine + 2 Reduced [2Fe-2S] ferredoxin + 8 H+ <=> Enzyme N6-(dihydrolipoyl)lysine + [Fe-S] cluster scaffold protein + 2 Hydrogen sulfide + 4 Fe2+ + 2 L-Methionine + 2 5'-Deoxyadenosine + 2 Oxidized [2Fe-2S] ferredoxin (R12423, EC 2.8.1.8). Catalysed by lipoyl synthase: lipA (ABDB74_07360).
3. From the substrate of step 1: Octanoyl-[acp] => [Glycine cleavage system H]-N6-octanoyl-L-lysine. Octanoyl-[acp] + Glycine cleavage system H <=> [Glycine cleavage system H]-N6-octanoyl-L-lysine + Acyl-carrier protein (R12428, EC 2.3.1.181). Catalysed by lipoyl(octanoyl) transferase: lipB.
4. [Glycine cleavage system H]-N6-octanoyl-L-lysine => Dihydrolipoylprotein. [Glycine cleavage system H]-N6-octanoyl-L-lysine + [Fe-S] cluster scaffold protein carrying a [4Fe-4S]2+ cluster + 2 S-Adenosyl-L-methionine + 2 Reduced [2Fe-2S] ferredoxin + 8 H+ <=> Dihydrolipoylprotein + [Fe-S] cluster scaffold protein + 2 Hydrogen sulfide + 4 Fe2+ + 2 L-Methionine + 2 5'-Deoxyadenosine + 2 Oxidized [2Fe-2S] ferredoxin (R12424, EC 2.8.1.8). Catalysed by lipoyl synthase: lipA.

Reaction sequence 3:
1. Glycine + Lipoylprotein <=> [Protein]-S8-aminomethyldihydrolipoyllysine + CO2 (R03425, EC 1.4.4.2). Catalysed by glycine cleavage system P protein (glycine dehydrogenase): gcvP (ABDB74_09610).
2. [Protein]-S8-aminomethyldihydrolipoyllysine + Tetrahydrofolate <=> Dihydrolipoylprotein + 5,10-Methylenetetrahydrofolate + Ammonia (R04125, EC 2.1.2.10). Catalysed by glycine cleavage system T protein (aminomethyltransferase): gcvT (ABDB74_07445).
3. Dihydrolipoylprotein <=> Lipoylprotein. Dihydrolipoylprotein + NAD+ <=> Lipoylprotein + NADH + H+ (R03815, EC 1.8.1.4). Catalysed by dihydrolipoyl dehydrogenase: lpdA.
4. From the substrate of step 2: Glycine + Tetrahydrofolate => Ammonia + 5,10-Methylenetetrahydrofolate. Glycine + Tetrahydrofolate + NAD+ <=> 5,10-Methylenetetrahydrofolate + Ammonia + CO2 + NADH + H+ (R01221, EC 1.4.1.27). Catalysed by glycine cleavage system P protein (glycine dehydrogenase): gcvP; dihydrolipoyl dehydrogenase: lpdA; glycine cleavage system T protein (aminomethyltransferase): gcvT; glycine cleavage system H protein: gcvH (ABDB74_09585).

Further reactions:
  Links Thiamin diphosphate + 3-Methyl-2-oxobutanoic acid and 2-Methyl-1-hydroxypropyl-ThPP. 3-Methyl-2-oxobutanoic acid + Thiamin diphosphate <=> 2-Methyl-1-hydroxypropyl-ThPP + CO2 (R07599, EC 1.2.4.4). Catalysed by 2-oxoisovalerate dehydrogenase E1 component subunit alpha: pdhA (ABDB74_19430).
  Links 2-Methyl-1-hydroxypropyl-ThPP + Enzyme N6-(lipoyl)lysine and Thiamin diphosphate + [Dihydrolipoyllysine-residue (2-methylpropanoyl)transferase] S-(2-methylpropanoyl)dihydrolipoyllysine. 2-Methyl-1-hydroxypropyl-ThPP + Enzyme N6-(lipoyl)lysine <=> [Dihydrolipoyllysine-residue (2-methylpropanoyl)transferase] S-(2-methylpropanoyl)dihydrolipoyllysine + Thiamin diphosphate (R07600, EC 1.2.4.4). Catalysed by 2-oxoisovalerate dehydrogenase E1 component subunit alpha: pdhA.
  Links Thiamin diphosphate + 4-Methyl-2-oxopentanoate and 3-Methyl-1-hydroxybutyl-ThPP. 4-Methyl-2-oxopentanoate + Thiamin diphosphate <=> 3-Methyl-1-hydroxybutyl-ThPP + CO2 (R07601, EC 1.2.4.4). Catalysed by 2-oxoisovalerate dehydrogenase E1 component subunit alpha: pdhA.
  Links 3-Methyl-1-hydroxybutyl-ThPP + Enzyme N6-(lipoyl)lysine and Thiamin diphosphate + [Dihydrolipoyllysine-residue (2-methylpropanoyl)transferase] S-(3-methylbutanoyl)dihydrolipoyllysine. 3-Methyl-1-hydroxybutyl-ThPP + Enzyme N6-(lipoyl)lysine <=> [Dihydrolipoyllysine-residue (2-methylpropanoyl)transferase] S-(3-methylbutanoyl)dihydrolipoyllysine + Thiamin diphosphate (R07602, EC 1.2.4.4). Catalysed by 2-oxoisovalerate dehydrogenase E1 component subunit alpha: pdhA.
  Links Thiamin diphosphate + (S)-3-Methyl-2-oxopentanoic acid and 2-Methyl-1-hydroxybutyl-ThPP. (S)-3-Methyl-2-oxopentanoic acid + Thiamin diphosphate <=> 2-Methyl-1-hydroxybutyl-ThPP + CO2 (R07603, EC 1.2.4.4). Catalysed by 2-oxoisovalerate dehydrogenase E1 component subunit alpha: pdhA.
  Links 2-Methyl-1-hydroxybutyl-ThPP + Enzyme N6-(lipoyl)lysine and Thiamin diphosphate + [Dihydrolipoyllysine-residue (2-methylpropanoyl)transferase] S-(2-methylbutanoyl)dihydrolipoyllysine. 2-Methyl-1-hydroxybutyl-ThPP + Enzyme N6-(lipoyl)lysine <=> [Dihydrolipoyllysine-residue (2-methylpropanoyl)transferase] S-(2-methylbutanoyl)dihydrolipoyllysine + Thiamin diphosphate (R07604, EC 1.2.4.4). Catalysed by 2-oxoisovalerate dehydrogenase E1 component subunit alpha: pdhA.

The pathway described above: Lipoic acid metabolism - Blastococcus montanus
KEGG pathway bmon00785
Class: Metabolism > Metabolism of cofactors and vitamins

Modules complete in this genome:
  Glycine cleavage system (M00621)
  Pyruvate oxidation, pyruvate => acetyl-CoA (M00307)
  Lipoic acid biosynthesis, plants and bacteria, octanoyl-ACP => dihydrolipoyl-E2/H (M00881)
